Organism: Odobenus rosmarus divergens. Proteins placed by automatic annotation (unreviewed entries).

Member: heparosan-N-sulfate-glucuronate 5-epimerase (EC 5.1.3.17). Genes: GLCE (A0A2U3WSI4)
  [heparosan-N-sulfate](n) = [heparan-N-sulfate](n) [RHEA:20197]
Member: [heparan sulfate]-glucosamine N-sulfotransferase (EC 2.8.2.8). Genes: NDST1 (A0A2U3W462)
  alpha-D-glucosaminyl-[heparan sulfate](n) + 3'-phosphoadenylyl sulfate = N-sulfo-alpha-D-glucosaminyl-[heparan sulfate](n) + adenosine 3',5'-bisphosphate + 2 H(+) [RHEA:21980]
Other members. Genes: NDST3 (A0A2U3W108), NDST2 (A0A2U3WEQ7), NDST4 (A0A2U3WKB3)

Pathway: heparin biosynthesis (glycan metabolism) in Odobenus rosmarus divergens.
